Lipoprotein biosynthesis (signal peptide cleavage) in Yoonia vestfoldensis

Class: Protein modification. Proteins placed by automatic annotation (unreviewed entries).

Other members. Genes: lspA (LOKVESSMR4R_03801, A0A1Y0EHF4)
